Organism: Homo sapiens
Evidence: text mining, prediction, high-throughput screens or automatic expansion of pathway diagrams; not curated as such by hand

Text-mined or predicted regulation:
1. SP1 (Transcription factor Sp1) induces transcription of [this gene product] [GEREDB; PMID 17170090]
2. Transcription factors without a cited paper, each regulates transcription of [this gene product]: CEBPA, CTCF, FOXA1, GATA2, SPI1, TAL1 [PAZAR, DoRothEA confidence D]; EBF1 [ENCODE-proximal]; HOXB13, KLF3, KMT2A, MEIS1 [ReMap, DoRothEA confidence D]; PRDM14 [HOCOMOCO, PAZAR, DoRothEA confidence C]

Target: GUCY1A1
Identifier: Q02108
Protein name: Guanylate cyclase soluble subunit alpha-1